Entner-Doudoroff pathway in Arenimonas composti TR7-09 = DSM 18010

Class: Carbohydrate metabolism. Proteins placed by automatic annotation (unreviewed entries).

Member: phosphogluconate dehydratase (EC 4.2.1.12). Genes: edd (P873_00420, A0A091BJ87)
  6-phospho-D-gluconate = 2-dehydro-3-deoxy-6-phospho-D-gluconate + H2O [RHEA:17277]
